Regulon: LOC106313744 targets
Species: Brassica oleracea
Database: PlantRegMap
Product: NAC domain-containing protein 72-like
Method: promoter motif matches that lie in conserved elements or pass the FunTFBS conservation filter

Targets with a functional binding site (FunTFBS) (19):
LOC106295489, LOC106328718, LOC106297729, LOC106324197, LOC106305315, LOC106338848, LOC106302469, LOC106323040, LOC106306194, LOC106325309, LOC106308150, LOC106336128, LOC106336495, LOC106312980, LOC106343749, LOC106325500, LOC106298831, LOC106294986, LOC106300844

Targets with a motif in a conserved element (256):
LOC106292438, LOC106292819, LOC106293086, LOC106293236, LOC106293256, LOC106293362, LOC106293590, LOC106293599, LOC106293853, LOC106293917, LOC106293941, LOC106294005, LOC106294117, LOC106294617, LOC106294765, LOC106294821, LOC106294929, LOC106294931, LOC106294963, LOC106295131, LOC106295270, LOC106295277, LOC106295441, LOC106295705, LOC106295868,
LOC106295925, LOC106296001, LOC106296407, LOC106296622, LOC106296684, LOC106297114, LOC106298173, LOC106298271, LOC106298574, LOC106298827, LOC106299122, LOC106300023, LOC106300228, LOC106300299, LOC106300337, LOC106300372, LOC106300609, LOC106300625, LOC106300740, LOC106300797, LOC106301254, LOC106301585, LOC106301778, LOC106302040, LOC106302274,
LOC106302915, LOC106303177, LOC106303210, LOC106303211, LOC106303221, LOC106303507, LOC106303707, LOC106303721, LOC106303892, LOC106303894, LOC106304015, LOC106304052, LOC106304910, LOC106304920, LOC106305244, LOC106305306, LOC106305599, LOC106306185, LOC106306455, LOC106306480, LOC106307309, LOC106307394, LOC106307505, LOC106307645, LOC106307739,
LOC106307844, LOC106307957, LOC106308148, LOC106308276, LOC106308287, LOC106308302, LOC106308355, LOC106308366, LOC106308410, LOC106308441, LOC106309373, LOC106309401, LOC106309576, LOC106309913, LOC106309947, LOC106310017, LOC106310124, LOC106310169, LOC106310523, LOC106310559, LOC106310576, LOC106310647, LOC106310684, LOC106310689, LOC106310814,
LOC106311089, LOC106311090, LOC106311382, LOC106311566, LOC106311718, LOC106312014, LOC106312050, LOC106312220, LOC106312511, LOC106312539, LOC106312601, LOC106312790, LOC106313124, LOC106313164, LOC106313254, LOC106313270, LOC106313307, LOC106313344, LOC106313892, LOC106314041, LOC106315033, LOC106315366, LOC106315400, LOC106315711, LOC106316690,
LOC106316907, LOC106317110, LOC106317210, LOC106317213, LOC106317587, LOC106317645, LOC106317745, LOC106317861, LOC106318013, LOC106318016, LOC106318053, LOC106318054, LOC106318237, LOC106318407, LOC106318433, LOC106318549, LOC106318840, LOC106318999, LOC106319706, LOC106320130, LOC106320183, LOC106320563, LOC106320911, LOC106321051, LOC106321053,
LOC106322892, LOC106323158, LOC106323176, LOC106323429, LOC106324523, LOC106324640, LOC106324656, LOC106324799, LOC106324895, LOC106325373, LOC106325599, LOC106325610, LOC106325693, LOC106326057, LOC106327261, LOC106327562, LOC106328050, LOC106328376, LOC106328538, LOC106328670, LOC106329033, LOC106329403, LOC106329484, LOC106329673, LOC106329870,
LOC106329924, LOC106330111, LOC106330160, LOC106330189, LOC106330249, LOC106330503, LOC106331008, LOC106331131, LOC106331329, LOC106331349, LOC106331388, LOC106331506, LOC106331712, LOC106331729, LOC106332174, LOC106332181, LOC106332618, LOC106332833, LOC106333015, LOC106333028, LOC106333202, LOC106333339, LOC106333413, LOC106333517, LOC106333633,
LOC106333693, LOC106333859, LOC106334517, LOC106334532, LOC106334537, LOC106334883, LOC106335382, LOC106335598, LOC106335834, LOC106335998, LOC106336016, LOC106336273, LOC106336367, LOC106336438, LOC106336485, LOC106336759, LOC106337040, LOC106337543, LOC106337900, LOC106338571, LOC106338642, LOC106339204, LOC106339212, LOC106339337, LOC106339465,
LOC106340090, LOC106340338, LOC106341066, LOC106341127, LOC106341514, LOC106341624, LOC106341654, LOC106341748, LOC106342025, LOC106342121, LOC106342249, LOC106342321, LOC106342324, LOC106342372, LOC106342593, LOC106342942, LOC106343230, LOC106343279, LOC106343298, LOC106343306, LOC106343682, LOC106343787, LOC106343838, LOC106344023, LOC106344473,
LOC106344891, nad1, orf448, TRNAC-GCA, TRNAS-AGA, TRNAV-AAC
